Glycosaminoglycan degradation - Augochlora pura
KEGG pathway apur00531
Organism: Augochlora pura (Eukaryotes > Animals > Insects > Hymenoptera)
Genes are placed on KEGG's reference pathway by orthology. The organism may not use every step.
Only part of this genome's gene assignments is listed here.
Class: Metabolism > Glycan biosynthesis and metabolism

Reactions:
  (GlcA)2 (GlcN)1 (GlcNAc)1 (S)3 => (GlcA)2 (GlcN)1 (GlcNAc)1 (S)2. G13036 + H2O <=> G13037 + Sulfate (R07814, EC 3.10.1.1). Catalysed by N-sulfoglucosamine sulfohydrolase: Sgsh (144473424).
  (GlcA)2 (GlcNAc)1 (S)1 => (GlcA)1 (GlcNAc)1 (S)1. G13040 + H2O <=> G09660 + D-Glucuronate (R07818, EC 3.2.1.31). Catalysed by beta-glucuronidase: 144471818.
  (GlcA)2 (GlcNAc)2 => (GlcA)1 (GlcNAc)2. G00526 + H2O <=> G00711 + D-Glucuronate (R10830, EC 3.2.1.31). Catalysed by beta-glucuronidase: 144471818.
